Organism: Streptomyces agglomeratus. Proteins placed by automatic annotation (unreviewed entries).

Sub-pathway: CDP-diacylglycerol from sn-glycerol 3-phosphate
Step 3 of 3: phosphatidate cytidylyltransferase (EC 2.7.7.41). Genes: AS594_10080 (A0A1E5P5N9)
  a 1,2-diacyl-sn-glycero-3-phosphate + CTP + H(+) = a CDP-1,2-diacyl-sn-glycerol + diphosphate [RHEA:16229]

Pathway: CDP-diacylglycerol biosynthesis (phospholipid metabolism) in Streptomyces agglomeratus.
